Protoheme biosynthesis in Steroidobacter denitrificans

Class: Porphyrin-containing compound metabolism. Proteins placed by automatic annotation (unreviewed entries).

Sub-pathway: protoheme from protoporphyrin-IX
Step 1 of 1: protoporphyrin ferrochelatase (EC 4.98.1.1); coproporphyrin ferrochelatase (EC 4.99.1.9). Genes: hemH (ACG33_00665, A0A127F7X3)
  heme b + 2 H(+) = protoporphyrin IX + Fe(2+) [RHEA:22584]
  Fe-coproporphyrin III + 2 H(+) = coproporphyrin III + Fe(2+) [RHEA:49572]

Not placed at a step:
Other members. Genes: ACG33_14780 (A0A127FD67)
